Organism: Solanum tuberosum
Source: PotatoCyc_SGN Gramene table (computationally predicted pathway/genome database)

Reaction steps:
1. dTTP + α-D-glucopyranose 1-phosphate + H+ => dTDP-α-D-glucose + diphosphate (EC 2.7.7.24)
   no enzyme is linked to this step in the database
2. dTDP-α-D-glucose => H2O + dTDP-4-dehydro-6-deoxy-α-D-glucopyranose (EC 4.2.1.46)
   enzyme: DTDP-GLUCOSE 4-6-DEHYDRATASE, encoded by SGNU269031, SGNU271148, SGNU268383, SGNU269030, SGNU296976, SGNU268615, SGNU288060, SGNU286986, SGNU269032
3. H+ + dTDP-4-dehydro-6-deoxy-α-D-glucopyranose + NADPH => dTDP-β-L-rhamnose + NADP+
   no enzyme is linked to this step in the database

Genes (9): SGNU269031, SGNU271148, SGNU268383, SGNU269030, SGNU296976, SGNU268615, SGNU288060, SGNU286986, SGNU269032

The pathway described above is: dTDP-L-rhamnose biosynthesis II

Identifier: PWY-3221
Pathway class: dTDP-L-Rhamnose-Biosynthesis
Evidence in the reference record: computational, experimental
References: PMID 15020741, 11554483

Summary (from the reference record of this pathway):
General Information: L-Rhamnose is a component of the plant cell wall pectic polysaccharides rhamnogalacturonan I and rhamnogalacturonan II and is also present in diverse secondary metabolites incliding anthocyanins, flavonoids and triterpenoids. Rhamnosyl transferases have been shown to utilize UDP-β-L-rhamnose as the donor substrate [PMID 1939145, 15020741], although in mung bean (Vigna radiata), both dTDP-β-L-Rhamnose and UDP-β-L-rhamnose were reported to act as sugar donors for the rhamnosylation of flavonoids [PMID 13864832]. In general UDP-D-glucose is used in plants rather than dTDP-D-glucose as a precursor in the de novo synthesis of L-rhamnose. Pathway Characteristics: Compared to the bacterial biosynthesis pathway of dTDP-L-rhamnose from dTDP-D-glucose which involves three enzymes (dehydratase, epimerase and reductase, see dTDP-L-rhamnose biosynthesis I in MetaCyc), its plant homologue only has two steps, the latter two enzymatic activities (epimerase and reductase) being performed by one unique enzyme, NRS/ER [PMID 15020741]. To date the existence of a dTDP-D-glucose-4,6-dehydratase has not been experimentally proven in plants.
